# Nucleotide metabolism > purines > phosphotransfers > guanylate kinase

Organism: Brassica rapa
Source: MapMan bin assignment (PLAZA 5.0)

Genes assigned to this bin (5):
BraA03t13339Z, BraA04t16029Z, BraA05t22898Z, BraA07t30010Z, BraA09t40493Z

Identifier: 6.1.4.2
Parent bin: Nucleotide metabolism > purines > phosphotransfers
